Pathway: Mismatch repair - Flavobacterium acetivorans
KEGG pathway fav03430
Organism: Flavobacterium acetivorans (Prokaryotes > Bacteria > Bacteroidota > Flavobacterium)
Derived from the reference map by orthology, which does not show that the pathway is active here.
Only part of this genome's gene assignments is listed here.
Class: Genetic Information Processing > Replication and repair

[Genes]
ligA (LNP19_13815): DNA ligase (NAD+) [K01972; EC 6.5.1.2]
dnaE (LNP19_05415): DNA polymerase III subunit alpha [K02337; EC 2.7.7.7]
dnaE (LNP19_11265): DNA polymerase III subunit alpha [K02337; EC 2.7.7.7]
dnaN (LNP19_13305): DNA polymerase III subunit beta [K02338; EC 2.7.7.7]
holA (LNP19_11920): DNA polymerase III subunit delta [K02340; EC 2.7.7.7]
dnaX (LNP19_13110): DNA polymerase III subunit gamma/tau [K02343; EC 2.7.7.7]
ssb (LNP19_04675): single-strand DNA-binding protein [K03111]
ssb (LNP19_05925): single-strand DNA-binding protein [K03111]
mutS (LNP19_06545): DNA mismatch repair protein MutS [K03555]
mutL (LNP19_00855): DNA mismatch repair protein MutL [K03572]
recJ (LNP19_03080): single-stranded-DNA-specific exonuclease [K07462; EC 3.1.-.-]
